MapMan bin: Phytohormone action > ethylene > perception and signal transduction > regulatory protein (RTE/RTH) of receptor activity
Species: Spirodela polyrhiza
Database: MapMan bin assignment (MapMan store resource 545)
Identifier: 11.5.2.2
Parent bin: Phytohormone action > ethylene > perception and signal transduction

Genes assigned to this bin (2):
- spipo2g0051000
- spipo14g0010800
